Hydrogen sulfide biosynthesis in Penicillium rubens Wisconsin 54-1255

Class: Sulfur metabolism. Proteins placed by automatic annotation (unreviewed entries).

Sub-pathway: sulfite from sulfate
Step 1 of 3: sulfate adenylyltransferase (EC 2.7.7.4); adenylyl-sulfate kinase (EC 2.7.1.25). Genes: aps (PCH_Pc20g07710, B6HEK3)
  sulfate + ATP + H(+) = adenosine 5'-phosphosulfate + diphosphate [RHEA:18133]
  adenosine 5'-phosphosulfate + ATP = 3'-phosphoadenylyl sulfate + ADP + H(+) [RHEA:24152]
Step 2 of 3: adenylyl-sulfate kinase (EC 2.7.1.25). Genes: Pc13g08270 (B6H4B4)
  adenosine 5'-phosphosulfate + ATP = 3'-phosphoadenylyl sulfate + ADP + H(+) [RHEA:24152]
